MapMan bin: Chromatin organisation > nucleosome remodeling > SWI/SNF chromatin remodeling complexes > plant-specific components > component DSSP-related
Species: Pisum sativum
Database: MapMan bin assignment (PLAZA 5.0)
Identifier: 12.4.1.3.3
Parent bin: Chromatin organisation > nucleosome remodeling > SWI/SNF chromatin remodeling complexes > plant-specific components

Genes assigned to this bin (6):
Psat7g061240, Psat2g061080, Psat5g201960, Psat3g207520, Psat2g053280, Psat4g047960
